Organism: Rattus norvegicus (translated from human by orthology)
Modification: phosphorylation
Evidence: text mining, prediction, high-throughput screens or automatic expansion of pathway diagrams; not curated as such by hand; the effect may be indirect

Proteins and sites reported downstream:
1. Map2k4: Thr259 [NCI-PID; PMID 15068801]
2. Nos3: Thr494 [Sparser; PMID 23601011]
3. Sp1: Thr454 [REACH, Sparser; PMID 31783584]
4. Vim: Ser39 [Sparser]

Upstream protein: Rock2